Upstream protein: CD59
Organism: Homo sapiens
Modification: phosphorylation
Evidence: text mining, prediction, high-throughput screens or automatic expansion of pathway diagrams; not curated as such by hand; the effect may be indirect
Protein name: CD59 glycoprotein

Proteins and sites reported downstream:
- STAT3: Tyr705 [REACH; PMID 25254972]